Amino sugar and nucleotide sugar metabolism in Saccharomyces eubayanus
Subsystem of ecModel_batch (Yeast-Species-GEMs, ec_Saccharomyces_eubayanus_GEM), a genome-scale metabolic model of Saccharomyces eubayanus. It holds 45 reactions and 25 genes.

reaction | equation | compartment | EC | gene rule | PMID
r_0458: galactokinase | ATP + D-galactose => ADP + alpha-D-galactose 1-phosphate + H+ | cytoplasm | 2.7.1.6 | GAL1 | -
r_0459No1: galactose-1-phosphate uridylyltransferase (No1) | alpha-D-galactose 1-phosphate + H+ + UTP + 2.8144e-07 prot_A0A0L8RNH8 => diphosphate + UDP-D-galactose | cytoplasm | - | GAL7 | -
r_1070_REV: UDPglucose 4-epimerase (reversible) | UDP-D-galactose => UDP-D-glucose | cytoplasm | 5.1.3.2, 5.1.3.3 | GAL10 | -
r_1070: UDPglucose 4-epimerase | UDP-D-glucose => UDP-D-galactose | cytoplasm | 5.1.3.2, 5.1.3.3 | GAL10 | -
r_1071_REVNo1: UDPglucose--hexose-1-phosphate uridylyltransferase (reversible) (No1) | D-glucose 1-phosphate + UDP-D-galactose + 2.8144e-07 prot_A0A0L8RNH8 => alpha-D-galactose 1-phosphate + UDP-D-glucose | cytoplasm | - | GAL7 | -
r_1071No1: UDPglucose--hexose-1-phosphate uridylyltransferase (No1) | alpha-D-galactose 1-phosphate + UDP-D-glucose + 2.8144e-07 prot_A0A0L8RNH8 => D-glucose 1-phosphate + UDP-D-galactose | cytoplasm | - | GAL7 | -
r_0888_REV: phosphoglucomutase (reversible) | D-glucose 1-phosphate => D-glucose 6-phosphate | cytoplasm | 5.4.2.2 | PGM2 or PGM1 | -
r_0888: phosphoglucomutase | D-glucose 6-phosphate => D-glucose 1-phosphate | cytoplasm | 5.4.2.2 | PGM2 or PGM1 | -
arm_r_1084: UTP-glucose-1-phosphate uridylyltransferase (arm) | D-glucose 1-phosphate + H+ + UTP => pmet_r_1084 | cytoplasm | - | YHL012W or UGP1 | -
r_1084No1: UTP-glucose-1-phosphate uridylyltransferase (No1) | pmet_r_1084 + 6.9444e-06 prot_A0A0L8RAR8 => diphosphate + UDP-D-glucose | cytoplasm | - | YHL012W | -
arm_r_1084_REV: UTP-glucose-1-phosphate uridylyltransferase (reversible) (arm) | diphosphate + UDP-D-glucose => pmet_r_1084_REV | cytoplasm | - | YHL012W or UGP1 | -
r_1084_REVNo1: UTP-glucose-1-phosphate uridylyltransferase (reversible) (No1) | 4.3745e-05 prot_A0A0L8RAR8 + pmet_r_1084_REV => D-glucose 1-phosphate + H+ + UTP | cytoplasm | - | YHL012W | -
r_1069: UDP-N-acetylglucosamine diphosphorylase | H+ + N-acetyl-alpha-D-glucosamine 1-phosphate + UTP => diphosphate + UDP-N-acetyl-alpha-D-glucosamine | cytoplasm | 2.7.7.23 | QRI1 | -
r_1069_REV: UDP-N-acetylglucosamine diphosphorylase (reversible) | diphosphate + UDP-N-acetyl-alpha-D-glucosamine => H+ + N-acetyl-alpha-D-glucosamine 1-phosphate + UTP | cytoplasm | 2.7.7.23 | QRI1 | -
r_0882_REVNo1: phosphoacetylglucosamine mutase (reversible) (No1) | N-acetyl-alpha-D-glucosamine 1-phosphate + 9.4482e-05 prot_A0A0L8RL55 => N-acetyl-D-glucosamine 6-phosphate | cytoplasm | - | PCM1 | -
r_0882No1: phosphoacetylglucosamine mutase (No1) | N-acetyl-D-glucosamine 6-phosphate + 9.4482e-05 prot_A0A0L8RL55 => N-acetyl-alpha-D-glucosamine 1-phosphate | cytoplasm | - | PCM1 | -
r_0760_REVNo1: N-acetylglucosamine-6-phosphate synthase (reversible) (No1) | CoA + H+ + N-acetyl-D-glucosamine 6-phosphate + 7.3099e-06 prot_A0A0L8RJZ3 => acetyl-CoA + alpha-D-glucosamine 6-phosphate | cytoplasm | - | GNA1 | -
r_0760No1: N-acetylglucosamine-6-phosphate synthase (No1) | acetyl-CoA + alpha-D-glucosamine 6-phosphate + 7.3099e-06 prot_A0A0L8RJZ3 => CoA + H+ + N-acetyl-D-glucosamine 6-phosphate | cytoplasm | - | GNA1 | -
r_0890_REVNo1: phosphoglucosamine mutase (reversible) (No1) | alpha-D-glucosamine 6-phosphate + 9.4482e-05 prot_A0A0L8RL55 => alpha-D-glucosamine 1-phosphate | cytoplasm | - | PCM1 | -
r_0890No1: phosphoglucosamine mutase (No1) | alpha-D-glucosamine 1-phosphate + 9.4482e-05 prot_A0A0L8RL55 => alpha-D-glucosamine 6-phosphate | cytoplasm | - | PCM1 | -
arm_r_0272: chitin synthase (arm) | UDP-N-acetyl-alpha-D-glucosamine => pmet_r_0272 | cytoplasm | - | CHS3 or CHS2 or CHS1 | -
r_0272No1: chitin synthase (No1) | pmet_r_0272 + 6.8477e-07 prot_A0A0L8RNI2 => chitin + H+ + UDP | cytoplasm | - | CHS3 | -
r_0271: chitin deacetylase | chitin [cytoplasm] + H2O [cytoplasm] => acetate [cytoplasm] + chitosan [cell envelope] + H+ [cytoplasm] | several | 3.5.1.41 | CDA1 or CDA2 | -
r_0272No2: chitin synthase (No2) | pmet_r_0272 + 6.8477e-07 prot_A0A0L8RMH5 => chitin + H+ + UDP | cytoplasm | - | CHS1 | -
r_1084_REVNo2: UTP-glucose-1-phosphate uridylyltransferase (reversible) (No2) | 4.3745e-05 prot_A0A0L8RFY6 + pmet_r_1084_REV => D-glucose 1-phosphate + H+ + UTP | cytoplasm | - | UGP1 | -
r_1084No2: UTP-glucose-1-phosphate uridylyltransferase (No2) | pmet_r_1084 + 6.9444e-06 prot_A0A0L8RFY6 => diphosphate + UDP-D-glucose | cytoplasm | - | UGP1 | -
r_0467No1: glucose-6-phosphate isomerase (No1) | D-glucose 6-phosphate + 2.7778e-07 prot_A0A0L8RM19 => D-fructose 6-phosphate | cytoplasm | - | PGI1 | -
r_0477: glutamine-fructose-6-phosphate transaminase | D-fructose 6-phosphate + L-glutamine => alpha-D-glucosamine 6-phosphate + L-glutamate | cytoplasm | 2.6.1.16 | GFA1 | -
r_0467_REVNo1: glucose-6-phosphate isomerase (reversible) (No1) | D-fructose 6-phosphate + 4.2735e-07 prot_A0A0L8RM19 => D-glucose 6-phosphate | cytoplasm | - | PGI1 | -
r_0723_REVNo1: mannose-6-phosphate isomerase (reversible) (No1) | D-fructose 6-phosphate + 1.9701e-06 prot_A0A0L8RKT7 => D-mannose 6-phosphate | cytoplasm | - | PMI40 | -
r_0723No1: mannose-6-phosphate isomerase (No1) | D-mannose 6-phosphate + 1.3889e-05 prot_A0A0L8RKT7 => D-fructose 6-phosphate | cytoplasm | - | PMI40 | -
r_0902_REVNo1: phosphomannomutase (reversible) (No1) | D-mannose 6-phosphate + 2.775e-05 prot_A0A0L8RJX3 => D-mannose 1-phosphate | cytoplasm | - | SEC53 | -
r_0722: mannose-1-phosphate guanylyltransferase | D-mannose 1-phosphate + GTP + H+ => diphosphate + GDP-alpha-D-mannose | cytoplasm | 2.7.7.13 | PSA1 | -
r_0902No1: phosphomannomutase (No1) | D-mannose 1-phosphate + 6.3131e-05 prot_A0A0L8RJX3 => D-mannose 6-phosphate | cytoplasm | - | SEC53 | -
arm_r_0533: hexokinase (D-fructose:ATP) (arm) | ATP + D-fructose => pmet_r_0533 | cytoplasm | - | YLR446W or HXK1 or HXK2 | -
r_0533No1: hexokinase (D-fructose:ATP) (No1) | pmet_r_0533 + 4.9781e-06 prot_A0A0L8RF89 => ADP + D-fructose 6-phosphate + H+ | cytoplasm | - | YLR446W | -
r_0533No2: hexokinase (D-fructose:ATP) (No2) | pmet_r_0533 + 4.9781e-06 prot_A0A0L8RL34 => ADP + D-fructose 6-phosphate + H+ | cytoplasm | - | HXK2 | -
arm_r_0534: hexokinase (D-glucose:ATP) (arm) | ATP + D-glucose => pmet_r_0534 | cytoplasm | - | YLR446W or GLK1 or HXK1 or HXK2 | -
r_0534No1: hexokinase (D-glucose:ATP) (No1) | 4.9781e-06 prot_A0A0L8RF89 + pmet_r_0534 => ADP + D-glucose 6-phosphate + H+ | cytoplasm | - | YLR446W | -
r_0534No2: hexokinase (D-glucose:ATP) (No2) | 4.9781e-06 prot_A0A0L8RL34 + pmet_r_0534 => ADP + D-glucose 6-phosphate + H+ | cytoplasm | - | - | -
arm_r_0535: hexokinase (D-mannose:ATP) (arm) | ATP + D-mannose => pmet_r_0535 | cytoplasm | - | YLR446W or HXK1 or HXK2 | -
r_0535No1: hexokinase (D-mannose:ATP) (No1) | 4.9781e-06 prot_A0A0L8RF89 + pmet_r_0535 => ADP + D-mannose 6-phosphate + H+ | cytoplasm | - | YLR446W | -
r_0535No2: hexokinase (D-mannose:ATP) (No2) | 4.9781e-06 prot_A0A0L8RL34 + pmet_r_0535 => ADP + D-mannose 6-phosphate + H+ | cytoplasm | - | HXK2 | -
r_0907: phosphopentomutase | alpha-D-ribose 1-phosphate(2-) => ribose-5-phosphate | cytoplasm | 5.4.2.2, 5.4.2.7 | PGM1 or PGM2 or PRM15 | -
r_0907_REV: phosphopentomutase (reversible) | ribose-5-phosphate => alpha-D-ribose 1-phosphate(2-) | cytoplasm | 5.4.2.2, 5.4.2.7 | PGM1 or PGM2 or PRM15 | -

Genes: CDA1, CDA2, GAL1, GFA1, PSA1, PGM2, PGM1, PRM15, QRI1, GAL10, CHS3, CHS2, CHS1, GAL7, PGI1, YLR446W, HXK1, HXK2, GLK1, PMI40, GNA1, PCM1, SEC53, YHL012W, UGP1